# Phytohormone action > abscisic acid > perception and signalling > receptor activities > plasma membrane-localized receptor (GTG)

Organism: Daucus carota
Source: MapMan bin assignment (PLAZA 5.0)

Genes assigned to this bin (1):
- DCAR_020429

Identifier: 11.1.2.1.4
Parent bin: Phytohormone action > abscisic acid > perception and signalling > receptor activities
